Glycolysis in Methylobacterium symbioticum

Class: Carbohydrate degradation. Proteins placed by automatic annotation (unreviewed entries).

Sub-pathway: D-glyceraldehyde 3-phosphate and glycerone phosphate from D-glucose
Step 2 of 4: glucose-6-phosphate isomerase (EC 5.3.1.9). Genes: tal (MET9862_01588, A0A509EBL1)
  alpha-D-glucose 6-phosphate = beta-D-fructose 6-phosphate [RHEA:11816]
Step 4 of 4: fructose-bisphosphate aldolase (EC 4.1.2.13). Genes: fda (MET9862_04044, A0A509EIY4)
  beta-D-fructose 1,6-bisphosphate = D-glyceraldehyde 3-phosphate + dihydroxyacetone phosphate [RHEA:14729]

Sub-pathway: D-glyceraldehyde 3-phosphate from glycerone phosphate
Step 1 of 1: triose-phosphate isomerase (EC 5.3.1.1). Genes: tpiA (MET9862_03911, A0A509EFY6)
  D-glyceraldehyde 3-phosphate = dihydroxyacetone phosphate [RHEA:18585]

Sub-pathway: pyruvate from D-glyceraldehyde 3-phosphate
Step 2 of 5: phosphoglycerate kinase (EC 2.7.2.3). Genes: pgk (MET9862_04043, A0A509EGZ5)
  (2R)-3-phosphoglycerate + ATP = (2R)-3-phospho-glyceroyl phosphate + ADP [RHEA:14801]
Step 3 of 5: phosphoglycerate mutase (2,3-diphosphoglycerate-dependent) (EC 5.4.2.11); phosphoglycerate mutase (2,3-diphosphoglycerate-independent) (EC 5.4.2.12). Genes: gpmA_2 (MET9862_01607, A0A509ED00)
  (2R)-2-phosphoglycerate = (2R)-3-phosphoglycerate [RHEA:15901]
Step 4 of 5: phosphopyruvate hydratase (EC 4.2.1.11). Genes: eno (MET9862_03469, A0A509EGT9)
  (2R)-2-phosphoglycerate = phosphoenolpyruvate + H2O [RHEA:10164]
Step 5 of 5: pyruvate kinase (EC 2.7.1.40). Genes: ttuE_1 (MET9862_00791, A0A509E7M9), ttuE_2 (MET9862_04962, A0A509EM55)
  pyruvate + ATP = phosphoenolpyruvate + ADP + H(+) [RHEA:18157]
